Organism: Aethionema arabicum
Source: PlantRegMap
Method: promoter motif matches that lie in conserved elements or pass the FunTFBS conservation filter

Targets with a functional binding site (FunTFBS) (32):
AA10G00256, AA1172G00001, AA16G00125, AA17G00111, AA18G00237, AA19G00115, AA19G00228, AA1G00050, AA215G00003, AA26G00052, AA2G00023, AA31G00167, AA31G00236, AA32G00211, AA38G00054, AA39G00285, AA42G00050, AA43G00117, AA4G00334, AA53G00315, AA53G00316, AA53G00768, AA57G00493, AA61G00061, AA61G00380,
AA61G00382, AA63G00053, AA65G00329, AA87G00062, AA89G00012, AA89G00013, AA96G00035

Targets with a motif in a conserved element (204):
AA18G00088, AA29G00260, AA62G00041, AA32G01074, AA3G00001, AA1G00009, AA31G00884, AA7G00049, AA144G00006, AA57G00252, AA39G00053, AA5G00188, AA1G00170, AA26G00345, AA60G00023, AA9G00055, AA53G00658, AA87G00127, AA3G00196, AA8G00256, AA32G01216, AA103G00013, AA44G00045, AA62G00043, AA5G00089,
AA53G00444, AA37G00118, AA31G00789, AA63G00056, AA5G00224, AA33G00079, AA17G00117, AA10G00388, AA75G00024, AA46G00031, AA62G00044, AA12G00062, AA87G00219, AA9G00061, AA31G00194, AA16G00028, AA6G00118, AA311G00007, AA32G00368, AA32G01185, AA25G00165, AA53G01372, AA20G00017, AA30G00298, AA127G00012,
AA57G00232, AA65G00079, AA57G00254, AA81G00039, AA40G00191, AA53G00448, AA53G01175, AA53G00233, AA62G00046, AA32G00223, AA20G00018, AA1178G00001, AA6G00271, AA5G00159, AA26G00384, AA53G01094, AA4G00116, AA18G00087, AA35G00008, AA1075G00001, AA60G00234, AA31G00473, AA41G00010, AA19G00107, AA57G00028,
AA2G00233, AA4G00115, AA10G00071, AA13G00065, AA54G00265, AA57G00362, AA3G00005, AA60G00241, AA8G00199, AA16G00099, AA48G00012, AA1G00103, AA53G01057, AA32G01120, AA38G00073, AA179G00005, AA61G00587, AA4G00144, AA32G00514, AA31G00320, AA26G00602, AA39G00581, AA53G00425, AA748G00001, AA343G00005,
AA303G00005, AA3G00285, AA60G00231, AA61G00474, AA61G00647, AA102G00214, AA27G00100, AA11G00003, AA38G00024, AA26G00263, AA53G01058, AA35G00037, AA674G00001, AA743G00001, AA39G00042, AA32G00432, AA15G00062, AA62G00045, AA33G00338, AA32G01186, AA53G00543, AA57G00027, AA4G00055, AA17G00100, AA2G00155,
AA10G00313, AA40G00629, AA60G00240, AA771G00002, AA39G00634, AA60G00233, AA5G00185, AA176G00005, AA46G00146, AA26G00689, AA60G00232, AA77G00014, AA4G00026, AA31G00469, AA53G00681, AA32G00844, AA19G00408, AA32G00353, AA25G00052, AA44G00239, AA10G00447, AA32G01033, AA65G00363, AA31G00879, AA77G00012,
AA96G00118, AA2G00016, AA8G00198, AA29G00084, AA15G00069, AA31G00243, AA4G00327, AA62G00014, AA27G00101, AA12G00203, AA2G00166, AA8G00361, AA93G00014, AA31G00673, AA40G00628, AA5G00179, AA6G00107, AA131G00018, AA32G01200, AA102G00207, AA62G00042, AA31G00355, AA91G00003, AA31G00428, AA18G00095,
AA5G00286, AA32G00989, AA19G00217, AA39G00509, AA53G00859, AA26G00104, AA62G00047, AA27G00102, AA60G00202, AA61G00129, AA303G00004, AA31G00656, AA39G00781, AA5G00073, AA26G00401, AA46G00158, AA53G00232, AA8G00225, AA27G00103, AA57G00021, AA44G00726, AA21G00100, AA54G00352, AA53G01093, AA4G00269,
AA67G00018, AA37G00178, AA57G00241, AA102G00073

Regulon: AA47G00031 targets
